A KEGG organism pathway
Organism: Infirmifilum lucidum (Prokaryotes > Archaea > Thermoproteota > Infirmifilum)
The steps and any description are KEGG's general ones. This genome's genes are matched to them by orthology.
Only part of this genome's gene assignments is listed here.

## Genes
  secY (IG193_06440): preprotein translocase subunit SecY [K03076]
  ffh (IG193_04860): signal recognition particle protein [K03106; EC 3.6.5.4]
  ftsY (IG193_05495): fused signal recognition particle receptor [K03110]

The pathway described above: Bacterial secretion system - Infirmifilum lucidum
KEGG pathway thel03070
Class: Environmental Information Processing > Membrane transport

Gram-negative bacteria secrete a wide range of proteins whose functions include biogenesis of organelles, such as pilli and flagella, nutrient acquisition, virulence, and efflux of drugs and other toxins. Six distinct secretion systems have been shown to mediate protein export through the inner and outer membranes of Gram-negative bacteria. These pathways are highly conserved throughout the Gram-negative bacterial species. In Gram-positive bacteria, secreted proteins are commonly translocated across the single membrane by the Sec pathway or the two-arginine (Tat) pathway.
